A KEGG organism pathway
Organism: Thermostichus vulcanus (Prokaryotes > Bacteria > Cyanobacteriota > Thermostichus)
The steps and any description are KEGG's general ones. This genome's genes are matched to them by orthology.

Reactions
- L-Tyrosine => L-Tyrosyl-tRNA(Tyr). ATP + L-Tyrosine + tRNA(Tyr) <=> AMP + Diphosphate + L-Tyrosyl-tRNA(Tyr) (R02918, EC 6.1.1.1). Catalysed by tyrosyl-tRNA synthetase: tyrS (NIES2134_103650).
- L-Alanine => L-Alanyl-tRNA. ATP + L-Alanine + tRNA(Ala) <=> AMP + Diphosphate + L-Alanyl-tRNA (R03038, EC 6.1.1.7). Catalysed by alanyl-tRNA synthetase: alaS (NIES2134_102880).
- L-Arginine => L-Arginyl-tRNA(Arg). ATP + L-Arginine + tRNA(Arg) <=> AMP + Diphosphate + L-Arginyl-tRNA(Arg) (R03646, EC 6.1.1.19). Catalysed by arginyl-tRNA synthetase: argS (NIES2134_110940).
- L-Asparagine => L-Asparaginyl-tRNA(Asn). ATP + L-Asparagine + tRNA(Asn) <=> AMP + Diphosphate + L-Asparaginyl-tRNA(Asn) (R03648, EC 6.1.1.22). Catalysed by asparaginyl-tRNA synthetase: asnS (NIES2134_125360).
- L-Asparaginyl-tRNA(Asn) => L-Aspartyl-tRNA(Asn). L-Asparaginyl-tRNA(Asn) + L-Glutamate + Orthophosphate + ADP <=> L-Aspartyl-tRNA(Asn) + L-Glutamine + ATP + H2O (R04212, EC 6.3.5.6). Catalysed by aspartyl-tRNA(Asn)/glutamyl-tRNA(Gln) amidotransferase subunit A: NIES2134_108840; aspartyl-tRNA(Asn)/glutamyl-tRNA(Gln) amidotransferase subunit B: NIES2134_107580; aspartyl-tRNA(Asn)/glutamyl-tRNA(Gln) amidotransferase subunit C: NIES2134_114380.
- L-Cysteine => L-Cysteinyl-tRNA(Cys). ATP + L-Cysteine + tRNA(Cys) <=> AMP + Diphosphate + L-Cysteinyl-tRNA(Cys) (R03650, EC 6.1.1.16). Catalysed by cysteinyl-tRNA synthetase: cysS (NIES2134_117520).
- Glutaminyl-tRNA => L-Glutamyl-tRNA(Gln). Glutaminyl-tRNA + L-Glutamate + Orthophosphate + ADP <=> L-Glutamyl-tRNA(Gln) + L-Glutamine + ATP + H2O (R03905, EC 6.3.5.7). Catalysed by aspartyl-tRNA(Asn)/glutamyl-tRNA(Gln) amidotransferase subunit A: NIES2134_108840; aspartyl-tRNA(Asn)/glutamyl-tRNA(Gln) amidotransferase subunit B: NIES2134_107580; aspartyl-tRNA(Asn)/glutamyl-tRNA(Gln) amidotransferase subunit C: NIES2134_114380.
- Glycine => Glycyl-tRNA(Gly). ATP + Glycine + tRNA(Gly) <=> AMP + Diphosphate + Glycyl-tRNA(Gly) (R03654, EC 6.1.1.14). Catalysed by glycyl-tRNA synthetase alpha chain: glyQ (NIES2134_107150); glycyl-tRNA synthetase beta chain: glyS (NIES2134_121130).
- L-Histidine => L-Histidyl-tRNA(His). ATP + L-Histidine + tRNA(His) <=> AMP + Diphosphate + L-Histidyl-tRNA(His) (R03655, EC 6.1.1.21). Catalysed by histidyl-tRNA synthetase: hisS (NIES2134_118260).
- L-Isoleucine => L-Isoleucyl-tRNA(Ile). ATP + L-Isoleucine + tRNA(Ile) <=> AMP + Diphosphate + L-Isoleucyl-tRNA(Ile) (R03656, EC 6.1.1.5). Catalysed by isoleucyl-tRNA synthetase: ileS (NIES2134_124900).
- L-Leucine => L-Leucyl-tRNA. ATP + L-Leucine + tRNA(Leu) <=> AMP + Diphosphate + L-Leucyl-tRNA (R03657, EC 6.1.1.4). Catalysed by leucyl-tRNA synthetase: leuS (NIES2134_123230).
- L-Lysine => L-Lysyl-tRNA. ATP + L-Lysine + tRNA(Lys) <=> AMP + Diphosphate + L-Lysyl-tRNA (R03658, EC 6.1.1.6). Catalysed by lysyl-tRNA synthetase, class II: lysS (NIES2134_104950).
- L-Methionine => L-Methionyl-tRNA. ATP + L-Methionine + tRNA(Met) <=> AMP + Diphosphate + L-Methionyl-tRNA (R03659, EC 6.1.1.10). Catalysed by methionyl-tRNA synthetase: metS (NIES2134_102770).
- L-Methionyl-tRNA + 10-Formyltetrahydrofolate <=> Tetrahydrofolate + N-Formylmethionyl-tRNA (R03940, EC 2.1.2.9). Catalysed by methionyl-tRNA formyltransferase: fmt (NIES2134_117990).
- L-Phenylalanine => L-Phenylalanyl-tRNA(Phe). ATP + L-Phenylalanine + tRNA(Phe) <=> AMP + Diphosphate + L-Phenylalanyl-tRNA(Phe) (R03660, EC 6.1.1.20). Catalysed by phenylalanyl-tRNA synthetase alpha chain: pheS (NIES2134_105460); phenylalanyl-tRNA synthetase beta chain: pheT (NIES2134_105750).
- L-Proline => L-Prolyl-tRNA(Pro). ATP + L-Proline + tRNA(Pro) <=> AMP + Diphosphate + L-Prolyl-tRNA(Pro) (R03661, EC 6.1.1.15). Catalysed by prolyl-tRNA synthetase: proS (NIES2134_102550).
- L-Serine => L-Seryl-tRNA(Ser). ATP + L-Serine + tRNA(Ser) <=> AMP + Diphosphate + L-Seryl-tRNA(Ser) (R03662, EC 6.1.1.11). Catalysed by seryl-tRNA synthetase: serS (NIES2134_114680).
- L-Threonine => L-Threonyl-tRNA(Thr). ATP + L-Threonine + tRNA(Thr) <=> AMP + Diphosphate + L-Threonyl-tRNA(Thr) (R03663, EC 6.1.1.3). Catalysed by threonyl-tRNA synthetase: thrS (NIES2134_121230).
- L-Tryptophan => L-Tryptophanyl-tRNA(Trp). ATP + L-Tryptophan + tRNA(Trp) <=> AMP + Diphosphate + L-Tryptophanyl-tRNA(Trp) (R03664, EC 6.1.1.2). Catalysed by tryptophanyl-tRNA synthetase: trpS (NIES2134_119230).
- L-Valine => L-Valyl-tRNA(Val). ATP + L-Valine + tRNA(Val) <=> AMP + Diphosphate + L-Valyl-tRNA(Val) (R03665, EC 6.1.1.9). Catalysed by valyl-tRNA synthetase: valS (NIES2134_114080).
- L-Aspartate => L-Aspartyl-tRNA(Asp). tRNA(Asp) + L-Aspartate + ATP <=> L-Aspartyl-tRNA(Asp) + Diphosphate + AMP (R05577, EC 6.1.1.12). Catalysed by aspartyl-tRNA synthetase: aspS (NIES2134_101500).
- L-Glutamate => L-Glutamyl-tRNA(Glu). tRNA(Glu) + L-Glutamate + ATP <=> L-Glutamyl-tRNA(Glu) + Diphosphate + AMP (R05578, EC 6.1.1.17). Catalysed by glutamyl-tRNA synthetase: gltX (NIES2134_103210).
- L-Serine => L-Seryl-tRNA(Sec). ATP + L-Serine + tRNA(Sec) <=> AMP + Diphosphate + L-Seryl-tRNA(Sec) (R08218, EC 6.1.1.11). Catalysed by seryl-tRNA synthetase: serS.

Other genes on the map
- NIES2134_123000: tRNA-Ala [K14218]
- NIES2134_121710: tRNA-Ala [K14218]
- NIES2134_114530: tRNA-Ala [K14218]
- NIES2134_112670: tRNA-Arg [K14219]
- NIES2134_104270: tRNA-Arg [K14219]
- NIES2134_119330: tRNA-Arg [K14219]
- NIES2134_114700: tRNA-Asn [K14220]
- NIES2134_117640: tRNA-Asp [K14221]
- NIES2134_100640: tRNA-Cys [K14222]
- NIES2134_116070: tRNA-Gln [K14223]
- NIES2134_103460: tRNA-Glu [K14224]
- NIES2134_116740: tRNA-Gly [K14225]
- NIES2134_124020: tRNA-Gly [K14225]
- NIES2134_104990: tRNA-Gly [K14225]
- NIES2134_101980: tRNA-His [K14226]
- NIES2134_121720: tRNA-Ile [K14227]
- NIES2134_123270: tRNA-Leu [K14228]
- NIES2134_106520: tRNA-Leu [K14228]
- NIES2134_104290: tRNA-Leu [K14228]
- NIES2134_125230: tRNA-Ser [K14228]
- NIES2134_116090: tRNA-Lys [K14229]
- NIES2134_100760: tRNA-Met [K14230]
- NIES2134_102820: tRNA-Met [K14230]
- NIES2134_119020: tRNA-Phe [K14231]
- NIES2134_111540: tRNA-Pro [K14232]
- NIES2134_106890: tRNA-Pro [K14232]
- NIES2134_103900: tRNA-Pro [K14232]
- NIES2134_113360: tRNA-Ser [K14233]
- NIES2134_122370: tRNA-Ser [K14233]
- NIES2134_106060: tRNA-Ser [K14233]
- NIES2134_104560: tRNA-Ser [K14233]
- NIES2134_118530: tRNA-Thr [K14234]
- NIES2134_107990: tRNA-Thr [K14234]
- NIES2134_101340: tRNA-Thr [K14234]
- NIES2134_112520: tRNA-Trp [K14235]
- NIES2134_122070: tRNA-Tyr [K14236]
- NIES2134_125040: tRNA-Val [K14237]
- NIES2134_106490: tRNA-Val [K14237]
- NIES2134_100810: tRNA-Val [K14237]

This pathway is Aminoacyl-tRNA biosynthesis - Thermostichus vulcanus.
KEGG pathway tvn00970
Class: Genetic Information Processing > Translation
